Acetyl-CoA biosynthesis in Mycoplasmopsis fermentans PG18

Class: Metabolic intermediate biosynthesis. Proteins placed by automatic annotation (unreviewed entries).

Sub-pathway: acetyl-CoA from acetate
Step 1 of 2: acetate kinase (EC 2.7.2.1). Genes: ackA (MBIO_0237, C4XED0)
  acetate + ATP = acetyl phosphate + ADP [RHEA:11352]
